EMBL GEMs Hymenobacter psychrotolerans DSM 18569: Transport, Outer Membrane Porin
Organism: Hymenobacter psychrotolerans DSM 18569
78 reactions and 4 genes.
The model file names no subsystems; reactions are grouped by the subsystem or pathway that their identifiers have in BiGG, VMH, KEGG or MetaCyc, so a group may be only a fragment of its pathway.

1. 3 hydroxyphenylacetic acid transport via diffusion extracellular to periplasm
   3 Hydroxyphenylacetic acid [extracellular space] <-> 3 Hydroxyphenylacetic acid [periplasm]
   Genes: WP_073284274.1

2. LalaDgluMdap (tripeptide) transport via diffusion (extracellular to periplasm)
   L-alanine-D-glutamate-meso-2,6-diaminoheptanedioate [extracellular space] <-> L-alanine-D-glutamate-meso-2,6-diaminoheptanedioate [periplasm]

3. 4-hydroxy-benzyl alcohol transport via diffusion (extracellular to periplasm)
   4-Hydroxy-benzyl alcohol [extracellular space] <-> 4-Hydroxy-benzyl alcohol [periplasm]
   Genes: WP_073281419.1 or WP_073284473.1

4. LalaDgluMdapDala (pentapeptide) transport via diffusion (extracellular to periplasm)
   L-alanine-D-glutamate-meso-2,6-diaminoheptanedioate-D-alanine [extracellular space] <-> L-alanine-D-glutamate-meso-2,6-diaminoheptanedioate-D-alanine [periplasm]

5. Acetate transport via diffusion (extracellular to periplasm)
   Acetate [extracellular space] <-> Acetate [periplasm]
   Genes: WP_073281419.1 or WP_073284473.1

6. Alpha-ketoglutarate transport via diffusion (extracellular to periplasm)
   2-Oxoglutarate [extracellular space] <-> 2-Oxoglutarate [periplasm]

7. D-alanyl-D-alanine (DalaDala) transport via diffusion (extracellular to periplasm)
   D-Alanyl-D-alanine [extracellular space] <-> D-Alanyl-D-alanine [periplasm]

8. GlcNAc-anhMurNAc transport via diffusion (extracellular to periplasm)
   N-Acetyl-D-glucosamine(anhydrous)N-Acetylmuramic acid [extracellular space] <-> N-Acetyl-D-glucosamine(anhydrous)N-Acetylmuramic acid [periplasm]

9. L-asparagine transport via diffusion (extracellular to periplasm)
   L-Asparagine [extracellular space] <-> L-Asparagine [periplasm]

10. Arsenite transport via diffusion (extracellular to periplasm)
   Arsenite [extracellular space] <-> Arsenite [periplasm]

11. Butyrate transport via diffusion (extracellular to periplasm)
   Butyrate (n-C4:0) [extracellular space] <-> Butyrate (n-C4:0) [periplasm]
   Genes: WP_073281419.1 or WP_073284473.1

12. Calcium (Ca+2) transport via diffusion (extracellular to periplasm), EC 3.6.3.8
   Calcium [extracellular space] <-> Calcium [periplasm]
   Genes: WP_073281419.1 or WP_073284473.1

13. Cadmium (Cd+2) transport via diffusion (extracellular to periplasm)
   Cadmium [extracellular space] <-> Cadmium [periplasm]
   Genes: WP_073281419.1 or WP_073284473.1

14. Chitobiose transport via diffusion (extracellular to periplasm)
   N,N'-diacetylchitobiose [extracellular space] <-> N,N'-diacetylchitobiose [periplasm]

15. Cellobiose transport transport via diffusion extracellular to periplasm
   Cellobiose [extracellular space] <-> Cellobiose [periplasm]
   Genes: WP_073284274.1

16. Cellobiose transport via permease
   Cellobiose [periplasm] -> Cellobiose [cytosol]

17. Chloride (Cl-1) transport via diffusion (extracellular to periplasm)
   Chloride [extracellular space] <-> Chloride [periplasm]
   Genes: WP_073281419.1 or WP_073284473.1

18. CO2 transport via diffusion (extracellular to periplasm)
   CO2 [extracellular space] <-> CO2 [periplasm]
   Genes: WP_073281419.1 or WP_073284473.1

19. Cobalt (Co+2) transport via diffusion (extracellular to periplasm)
   Co2+ [extracellular space] <-> Co2+ [periplasm]
   Genes: WP_073281419.1 or WP_073284473.1

20. Copper (Cu+2) transport via diffusion (extracellular to periplasm)
   Cu2+ [extracellular space] <-> Cu2+ [periplasm]
   Genes: WP_073281419.1 or WP_073284473.1

21. D-Alanine transport via diffusion (extracellular to periplasm)
   D-Alanine [extracellular space] <-> D-Alanine [periplasm]

22. D-arabinose transport via diffusion (extracellular to periplasm)
   D Arabinose [extracellular space] <-> D Arabinose [periplasm]
   Genes: WP_073284274.1

23. Decanoate transport via diffusion (extracellular to periplasm)
   Decanoate (n-C10:0) [extracellular space] <-> Decanoate (n-C10:0) [periplasm]

24. Deoxyguanosine transport via diffusion (extracellular to periplasm)
   Deoxyguanosine [extracellular space] <-> Deoxyguanosine [periplasm]

25. Deoxyinosine transport via diffusion (extracellular to periplasm)
   Deoxyinosine [extracellular space] <-> Deoxyinosine [periplasm]

26. Ethanol transport via diffusion (extracellular to periplasm)
   Ethanol [extracellular space] <-> Ethanol [periplasm]
   Genes: WP_073281419.1 or WP_073284473.1

27. Iron (II) transport via diffusion (extracellular to periplasm)
   Fe2+ [extracellular space] <-> Fe2+ [periplasm]
   Genes: WP_073281419.1 or WP_073284473.1

28. Iron (III) transport via diffusion (extracellular to periplasm)
   Fe3+ [extracellular space] <-> Fe3+ [periplasm]
   Genes: WP_073281419.1 or WP_073284473.1

29. Formate transport via diffusion (extracellular to periplasm)
   Formate [extracellular space] <-> Formate [periplasm]
   Genes: WP_073281419.1 or WP_073284473.1

30. D-fructose transport via diffusion (extracellular to periplasm)
   D-Fructose [extracellular space] <-> D-Fructose [periplasm]

31. Glycero-3-phosphoethanolamine transport via diffusion (extracellular to periplasm)
   Sn-Glycero-3-phosphoethanolamine [extracellular space] <-> Sn-Glycero-3-phosphoethanolamine [periplasm]

32. Beta D-galactose transport via diffusion (extracellular to periplasm)
   Beta D-Galactose [extracellular space] <-> Beta D-Galactose [periplasm]

33. D-galactose transport via diffusion (extracellular to periplasm)
   D-Galactose [extracellular space] <-> D-Galactose [periplasm]

34. D-galacturonate transport via diffusion (extracellular to periplasm)
   D-Galacturonate [extracellular space] <-> D-Galacturonate [periplasm]
   Genes: WP_073281419.1 or WP_073284473.1

35. D-gluconate transport via diffusion (extracellular to periplasm)
   D-Gluconate [extracellular space] <-> D-Gluconate [periplasm]

36. Glucose transport via diffusion (extracellular to periplasm)
   D-Glucose [extracellular space] <-> D-Glucose [periplasm]

37. D-glucuronat transport via diffusion (extracellular to periplasm)
   D-Glucuronate [extracellular space] <-> D-Glucuronate [periplasm]
   Genes: WP_073281419.1 or WP_073284473.1

38. L-glutamine transport via diffusion (extracellular to periplasm)
   L-Glutamine [extracellular space] <-> L-Glutamine [periplasm]

39. Glycerol transport via diffusion (extracellular to periplasm)
   Glycerol [extracellular space] <-> Glycerol [periplasm]
   Genes: WP_073281419.1 or WP_073284473.1

40. Guanosine transport via diffusion (extracellular to periplasm)
   Guanosine [extracellular space] <-> Guanosine [periplasm]

41. Glutathione transport via diffusion (extracellular to periplasm)
   Reduced glutathione [extracellular space] <-> Reduced glutathione [periplasm]

42. H2O transport via diffusion (extracellular to periplasm)
   H2O [extracellular space] <-> H2O [periplasm]
   Genes: WP_073281419.1 or WP_073284473.1 or WP_084548820.1 (can also be spontaneous)

43. H2s transport via diffusion (extracellular to periplasm)
   Hydrogen sulfide [extracellular space] <-> Hydrogen sulfide [periplasm]

44. Hydrogen transport via diffusion (extracellular to periplasm)
   H2 [extracellular space] <-> H2 [periplasm]
   Genes: WP_073281419.1 or WP_073284473.1

45. L-homoserine transport via diffusion (extracellular to periplasm)
   L-Homoserine [extracellular space] <-> L-Homoserine [periplasm]

46. 3-(3-hydroxyphenyl)propionate transport via diffusion (extracellular to periplasm)
   3-(3-hydroxy-phenyl)propionate [extracellular space] <-> 3-(3-hydroxy-phenyl)propionate [periplasm]

47. Proton transport via diffusion (extracellular to periplasm)
   H+ [extracellular space] <-> H+ [periplasm]
   Genes: WP_073281419.1 or WP_073284473.1

48. Hexanoate transport via diffusion (extracellular to periplasm)
   Hexanoate (n-C6:0) [extracellular space] <-> Hexanoate (n-C6:0) [periplasm]

49. Hypoxanthine transport via diffusion (extracellular to periplasm)
   Hypoxanthine [extracellular space] <-> Hypoxanthine [periplasm]
   Genes: WP_073281419.1 or WP_073284473.1

50. L-isoleucine transport via diffusion (extracellular to periplasm)
   L-Isoleucine [extracellular space] <-> L-Isoleucine [periplasm]
   Genes: WP_073281419.1 or WP_073284473.1

51. Inositol transport via diffusion (extracellular to periplasm)
   Myo-Inositol [extracellular space] <-> Myo-Inositol [periplasm]

52. Potassium transport via diffusion (extracellular to periplasm)
   Potassium [extracellular space] <-> Potassium [periplasm]
   Genes: WP_073281419.1 or WP_073284473.1

53. Lactose transport via diffusion (extracellular to periplasm)
   Lactose [extracellular space] <-> Lactose [periplasm]

54. L-leucine transport via diffusion (extracellular to periplasm)
   L-Leucine [extracellular space] <-> L-Leucine [periplasm]
   Genes: WP_073281419.1 or WP_073284473.1

55. Methanol transport via diffusion (extracellular to periplasm)
   Methanol [extracellular space] <-> Methanol [periplasm]
   Genes: WP_073281419.1 or WP_073284473.1

56. Magnesium (Mg+2) transport via diffusion (extracellular to periplasm)
   Magnesium [extracellular space] <-> Magnesium [periplasm]
   Genes: WP_073281419.1 or WP_073284473.1

57. Manganese (Mn+2) transport via diffusion (extracellular to periplasm)
   Mn2+ [extracellular space] <-> Mn2+ [periplasm]
   Genes: WP_073281419.1 or WP_073284473.1

58. Sodium transport via diffusion (extracellular to periplasm)
   Sodium [extracellular space] <-> Sodium [periplasm]
   Genes: WP_073281419.1 or WP_073284473.1

59. Ammonia transport via diffusion (extracellular to periplasm)
   Ammonium [extracellular space] <-> Ammonium [periplasm]
   Genes: WP_073281419.1 or WP_073284473.1 (can also be spontaneous)

60. Nickel transport via diffusion (extracellular to periplasm)
   Nickel [extracellular space] <-> Nickel [periplasm]
   Genes: WP_073281419.1 or WP_073284473.1

61. Nitrite transport via diffusion (extracellular to periplasm)
   Nitrite [extracellular space] <-> Nitrite [periplasm]
   Genes: WP_073281419.1 or WP_073284473.1

62. Nitrate transport via diffusion (extracellular to periplasm)
   Nitrate [extracellular space] <-> Nitrate [periplasm]
   Genes: WP_073281419.1 or WP_073284473.1

63. Oxaloacetate transport via diffusion extracellular to periplasm, EC 5.3.2.2
   Oxaloacetate [extracellular space] <-> Oxaloacetate [periplasm]

64. Octanoate transport via diffusion (extracellular to periplasm)
   Octanoate (n-C8:0) [extracellular space] <-> Octanoate (n-C8:0) [periplasm]

65. Phosphate transport via diffusion (extracellular to periplasm)
   Phosphate [extracellular space] <-> Phosphate [periplasm]
   Genes: WP_073281419.1 or WP_073284473.1

66. Propionate transport via diffusion
   Propionate (n-C3:0) [extracellular space] <-> Propionate (n-C3:0) [periplasm]
   Genes: WP_073281419.1 or WP_073284473.1

67. Pyruvate transport via diffusion (extracellular to periplasm)
   Pyruvate [extracellular space] <-> Pyruvate [periplasm]
   Genes: WP_073281419.1 or WP_073284473.1

68. Raffinose transport transport via diffusion extracellular to periplasm
   Raffinose [extracellular space] <-> Raffinose [periplasm]
   Genes: WP_073284274.1

69. Shikimate transport via diffusion (extracellular to periplasm)
   Shikimate [extracellular space] <-> Shikimate [periplasm]

70. Sulfite transport via diffusion (extracellular to periplasm)
   Sulfite [extracellular space] <-> Sulfite [periplasm]
   Genes: WP_073281419.1 or WP_073284473.1

71. Sulfate transport via diffusion (extracellular to periplasm)
   Sulfate [extracellular space] <-> Sulfate [periplasm]
   Genes: WP_073281419.1 or WP_073284473.1

72. D-tartrate transport via diffusion (extracellular to periplasm)
   D-tartrate [extracellular space] <-> D-tartrate [periplasm]

73. Taurine transport via diffusion (extracellular to periplasm)
   Taurine [extracellular space] <-> Taurine [periplasm]
   Genes: WP_073281419.1 or WP_073284473.1

74. Trehalose transport via diffusion (extracellular to periplasm)
   Trehalose [extracellular space] <-> Trehalose [periplasm]

75. Thiosulfate transport via diffusion (extracellular to periplasm)
   Thiosulfate [extracellular space] <-> Thiosulfate [periplasm]
   Genes: WP_073281419.1 or WP_073284473.1

76. L-valine transport via diffusion (extracellular to periplasm)
   L-Valine [extracellular space] <-> L-Valine [periplasm]
   Genes: WP_073281419.1 or WP_073284473.1

77. D-xylose transport via diffusion (extracellular to periplasm)
   D-Xylose [extracellular space] <-> D-Xylose [periplasm]

78. Zinc (Zn+2) transport via diffusion (extracellular to periplasm)
   Zinc [extracellular space] <-> Zinc [periplasm]
   Genes: WP_073281419.1 or WP_073284473.1